NAD biosynthesis in Saccharothrix espanaensis DSM 44229

Genome GCF_000328705.1 (Actinomycetota); 9 of 9 orthologous groups present.

- NadB, Aspartate oxidase (COG0029; EC 1.4.3.16): BN6_RS33135 (WP_015104217.1, 564 aa)
  L-aspartate + O2 = iminosuccinate + H2O2
- NadA, Quinolinate synthase (COG0379; EC 2.5.1.72): BN6_RS33140 (WP_015104218.1, 339 aa)
  iminosuccinate + dihydroxyacetone phosphate = quinolinate + phosphate + 2 H2O + H(+)
- NadC, Nicotinate-nucleotide pyrophosphorylase (COG0157; EC 2.4.2.19): BN6_RS33130 (WP_015104216.1, 291 aa)
  nicotinate beta-D-ribonucleotide + CO2 + diphosphate = quinolinate + 5-phospho-alpha-D-ribose 1-diphosphate + 2 H(+)
- PncB, Nicotinate phosphoribosyltransferase (COG1488; EC 6.3.4.21): BN6_RS05705 (WP_041312047.1, 424 aa)
  5-phospho-alpha-D-ribose 1-diphosphate + nicotinate + ATP + H2O = nicotinate beta-D-ribonucleotide + ADP + phosphate + diphosphate
- NadD, Nicotinate mononucleotide adenylyltransferase (COG1057; EC 2.7.7.18): BN6_RS07025 (WP_015098869.1, 197 aa)
  nicotinate beta-D-ribonucleotide + ATP + H(+) = deamido-NAD(+) + diphosphate
- NadE, NAD+ synthase (COG0171; EC 6.3.1.5): BN6_RS04820 (WP_015098421.1, 571 aa)
  deamido-NAD(+) + NH4(+) + ATP = AMP + diphosphate + NAD(+) + H(+)
- NadR, Nicotinamide mononucleotide adenylyltransferase (COG1056; EC 2.7.7.1): BN6_RS12070 (WP_015099909.1, 359 aa)
  beta-nicotinamide D-ribonucleotide + ATP + H(+) = diphosphate + NAD(+)
- PncC, Nicotinamide mononucleotide deamidase (COG1546; EC 3.5.1.42): BN6_RS33490 (WP_015104290.1, 158 aa)
  beta-nicotinamide D-ribonucleotide + H2O = nicotinate beta-D-ribonucleotide + NH4(+)
- NadR3, Ribosylnicotinamide kinase (COG3172; EC 2.7.1.22): BN6_RS12070 (WP_015099909.1, 359 aa)
  beta-nicotinamide D-riboside + ATP = beta-nicotinamide D-ribonucleotide + ADP + H(+)
